# Homologous recombination - Bos mutus (wild yak)
KEGG pathway bom03440
Organism: Bos mutus (wild yak) (Eukaryotes > Animals > Mammals > Artiodactyla)
Derived from the reference map by orthology, which does not show that the pathway is active here.
Class: Genetic Information Processing > Replication and repair

Interactions and regulation (reference wiring, genes placed by orthology)
- Key: -> activation, -| inhibition, => induced expression, =| repressed expression, --- binding, -+- dissociation, ..> indirect effect, -/- lost interaction, ... state change.
- ATM/102270218 [ATM] phosphorylates BRCA1
- BRCA1 --- BRIP1; BARD1; RBBP8; PALB2; ABRAXAS1
- BRCA1 is linked to BRCA2 and SEM1 (relation type not given)
- RBBP8 --- MRE11
- BRIP1 --- TOPBP1
- BRCA2 --- SEM1
- PALB2 --- BRCA2
- RAD50 --- MRE11; RBBP8
- RAD50 is linked to NBN (relation type not given)
- BABAM1 --- BABAM2; BRCC3; ABRAXAS1
- BABAM1 is linked to UIMC1 (relation type not given)
- SYCP3 -| BRCA2

Genes
- PNPT1 (102279702): polyribonucleotide nucleotidyltransferase 1 [K00962; EC 2.7.7.8]
- CDK1 (102287071): cyclin-dependent kinase 1 isoform X2 [K02087; EC 2.7.11.22, 2.7.11.23]
- CDK2 (102277344): cyclin-dependent kinase 2 isoform X2 [K02206; EC 2.7.11.22]
- MCM5 (102281545): DNA replication licensing factor MCM5 [K02209; EC 5.6.2.3]
- MCM7 (102286646): DNA replication licensing factor MCM7 isoform X2 [K02210; EC 5.6.2.3]
- MCM4 (102279151): DNA replication licensing factor MCM4 [K02212; EC 5.6.2.3]
- CHEK1 (102266500): serine/threonine-protein kinase Chk1 [K02216; EC 2.7.11.1]
- POLD1 (102284732): DNA polymerase delta 1, catalytic subunit [K02327; EC 2.7.7.7]
- POLD2 (102278247): LOW QUALITY PROTEIN: DNA polymerase delta subunit 2 [K02328]
- MCM2 (102282280): DNA replication licensing factor MCM2 [K02540; EC 5.6.2.3]
- MCM3 (102273137): DNA replication licensing factor MCM3 isoform X1 [K02541; EC 5.6.2.3]
- MCM6 (102279855): DNA replication licensing factor MCM6 [K02542; EC 5.6.2.3]
- RAD1 (102271337): RAD1 checkpoint DNA exonuclease [K02830; EC 3.1.11.2]
- SSBP1 (102275343): single-stranded DNA-binding protein, mitochondrial [K03111]
- TOP3A (102274330): topoisomerase (DNA) III alpha [K03165; EC 5.6.2.1]
- TOP3B (102284364): topoisomerase (DNA) III beta [K03165; EC 5.6.2.1]
- POLD3 (102282385): DNA polymerase delta 3, accessory subunit [K03504]
- POLD4 (102286885): DNA polymerase delta subunit 4 [K03505]
- TP53 (102272370): cellular tumor antigen p53 [K04451]
- RAD51 (102277254): DNA repair protein RAD51 homolog 1 [K04482]
- 102270218: serine-protein kinase ATM [K04728; EC 2.7.11.1]
- ATM (102278968): serine-protein kinase ATM isoform X1 [K04728; EC 2.7.11.1]
- ATR (102268491): serine/threonine-protein kinase ATR [K06640; EC 2.7.11.1]
- CHEK2 (102283552): LOW QUALITY PROTEIN: serine/threonine-protein kinase Chk2 [K06641; EC 2.7.11.1]
- RAD17 (102286713): cell cycle checkpoint protein [K06662]
- RPA1 (102283255): replication protein A 70 kDa DNA-binding subunit [K07466]
- MLH1 (102287479): DNA mismatch repair protein MLH1 [K08734]
- MSH6 (102269162): DNA mismatch repair protein MSH6 [K08737]
- BRCA2 (102276437): breast cancer type 2 susceptibility protein isoform X1 [K08775]
- MUS81 (102277107): crossover junction endonuclease MUS81 [K08991; EC 3.1.22.-]
- SLX4 (102288395): structure-specific endonuclease subunit SLX4 (BTB/POZ domain-containing protein 12) [K10484]
- UBE2N (102268764): ubiquitin conjugating enzyme E2 N [K10580; EC 2.3.2.23]
- HERC2 (102274989): E3 ubiquitin-protein ligase HERC2 [K10595; EC 2.3.2.26]
- BRCA1 (102266344): breast cancer type 1 susceptibility protein isoform X5 [K10605; EC 2.3.2.27]
- RAD18 (102271579): RAD18, E3 ubiquitin protein ligase [K10627; EC 2.3.2.27]
- RNF8 (102287085): ring finger protein 8 [K10667; EC 2.3.2.27]
- BARD1 (102279141): BRCA1-associated RING domain protein 1 [K10683]
- UBE2V1 (102274101): ubiquitin-conjugating enzyme E2 variant [K10704]
- UBE2V2 (102279435): ubiquitin-conjugating enzyme E2 variant [K10704]
- TOPBP1 (102279778): DNA topoisomerase 2-binding protein 1 isoform X1 [K10728]
- RECQL4 (102277542): RecQ like helicase 4 [K10730; EC 5.6.2.4]
- 102276449: LOW QUALITY PROTEIN: replication protein A 32 kDa subunit [K10739]
- RPA2 (102279643): replication protein A 32 kDa subunit [K10739]
- RPA3 (102275812): replication protein A 14 kDa subunit isoform X1 [K10740]
- RPA4 (102286867): LOW QUALITY PROTEIN: replication protein A 30 kDa subunit [K10741]
- DNA2 (102273558): DNA replication helicase/nuclease 2 [K10742; EC 5.6.2.3, 3.1.-.-]
- EXO1 (102288098): exonuclease 1 isoform X1 [K10746; EC 3.1.-.-]
- LIG1 (102287527): DNA ligase 1 [K10747; EC 6.5.1.1, 6.5.1.6, 6.5.1.7]
- MRE11 (102268755): MRE11 homolog, double strand break repair nuclease [K10865]
- RAD50 (102272621): RAD50 double strand break repair protein [K10866; EC 3.6.-.-]
- NBN (102268487): nibrin [K10867]
- RAD51B (102286897): RAD51-like protein 1 [K10869]
- RAD51C (102265440): RAD51-like protein 2 [K10870]
- RAD51D (102268719): RAD51-like protein 3 [K10871]
- RAD52 (102273039): DNA repair and recombination protein RAD52 [K10873]
- RAD54L (102282913): DNA repair and recombination protein RAD54 and RAD54-like protein [K10875; EC 5.6.2.-]
- RAD54B (102283679): DNA repair and recombination protein RAD54B [K10877; EC 5.6.2.-]
- XRCC2 (102266405): DNA-repair protein XRCC2 [K10879]
- XRCC3 (102270132): DNA-repair protein XRCC3 [K10880]
- SEM1 (102268542): 26S proteasome complex subunit SEM1 [K10881]
- SEM1 (102272412): SEM1, 26S proteasome complex subunit [K10881]
- FANCM (102278142): fanconi anemia group M protein [K10896]
- PALB2 (102271608): partner and localizer of BRCA2 [K10897]
- WRN (102282258): Werner syndrome RecQ like helicase [K10900; EC 5.6.2.4]
- BLM (102281850): Bloom syndrome RecQ like helicase [K10901; EC 5.6.2.4]
- RECQL5 (102287290): RecQ like helicase 5 [K10902; EC 5.6.2.4]
- HUS1 (102287786): HUS1 checkpoint clamp component [K10903]
- ATRIP (102270833): ATR interacting protein [K10905]
- RMI1 (102278439): RecQ-mediated genome instability protein 1 [K10990]
- RAD9A (102287638): RAD9 checkpoint clamp component A [K10994; EC 3.1.11.2]
- RTEL1 (102285994): regulator of telomere elongation helicase 1 [K11136; EC 5.6.2.3]
- H2AL3 (102264563): histone H2A-Bbd type 1 [K11251]
- H2AZ2 (102267674): histone H2A.V [K11251]
- 102267991: histone H2A type 1-H [K11251]
- MACROH2A2 (102268089): core histone macro-H2A.2 [K11251]
- H2AZ1 (102269063): histone H2A.Z [K11251]
- 102270543: histone H2A-Bbd type 1 [K11251]
- 102271094: histone H2A type 1 [K11251]
- 102276344: histone H2A type 1 [K11251]
- 102276633: histone H2A type 1 [K11251]
- 102276640: histone H2A type 2-C [K11251]
- H2AC21 (102276911): histone H2A type 2-B [K11251]
- 102278043: histone H2A type 1 [K11251]
- 102280122: histone H2A type 3 [K11251]
- H2AC25 (102280294): histone H2A type 3 [K11251]
- 102280777: histone H2A type 1-like [K11251]
- 102281784: histone H2A type 2-C [K11251]
- 102284125: histone H2A type 1-A [K11251]
- 102284755: histone H2A-Bbd type 2/3 [K11251]
- H2AJ (102285000): histone H2A.J [K11251]
- MACROH2A1 (102285695): core histone macro-H2A.1 [K11251]
- 102285798: histone H2A type 1 [K11251]
- 106700510: histone H2A type 1-D [K11251]
- 106700688: histone H2A type 1 [K11251]
- H2AX (106700897): histone H2AX [K11251]
- H2AB1 (106701017): histone H2A-Bbd type 2/3 [K11251]
- 106701392: histone H2A type 2-A-like [K11251]
- H2AC19 (138987195): histone H2A type 2-A [K11251]
- PDS5B (102275397): sister chromatid cohesion protein PDS5 homolog B isoform X1 [K11267]
- PDS5A (102285185): sister chromatid cohesion protein PDS5 homolog A isoform X1 [K11267]
- H1-10 (102272053): histone H1/5 [K11275]
- 102276905: histone H1/5 [K11275]
- 102277758: histone H1/5 [K11275]
- H1-4 (102278600): histone H1/5 [K11275]
- H1-6 (102279721): histone H1/5 [K11275]
- H1-2 (102281127): histone H1/5 [K11275]
- H1-1 (102282158): histone H1/5 [K11275]
- H1-0 (102282827): histone H1/5 [K11275]
- BRCC3 (102281436): lys-63-specific deubiquitinase BRCC36 isoform X1 [K11864; EC 3.4.19.-]
- BABAM2 (102267897): BRCA1-A complex subunit BRE [K12173]
- SLX1A (102281053): structure-specific endonuclease subunit SLX1 [K15078; EC 3.6.1.-]
- PIF1 (102269729): PIF1 5'-to-3' DNA helicase [K15255; EC 5.6.2.3]
- GEN1 (102284763): holliday junction resolvase GEN1/YEN1 [K15338; EC 3.1.-.-]
- BRIP1 (102269436): BRCA1 interacting protein C-terminal helicase 1 [K15362; EC 5.6.2.3]
- PIAS4 (102271432): E3 SUMO-protein ligase PIAS4 [K16065; EC 2.3.2.27]
- SYCP3 (102268712): synaptonemal complex protein 3 [K19528]
- RBBP8 (102283029): DNA endonuclease RBBP8 [K20773; EC 3.1.-.-]
- ABRAXAS1 (138988239): BRCA1-A complex subunit Abraxas [K20774]
- UIMC1 (102286169): BRCA1-A complex subunit RAP80 [K20775]
- BABAM1 (102266422): BRISC and BRCA1-A complex member 1 [K20776]
- RNF168 (102280689): ring finger protein 168 [K20779; EC 2.3.2.31]
- MDC1 (102277724): mediator of DNA damage checkpoint protein 1 [K20780]
- TP53BP1 (102280386): tumor suppressor p53-binding protein 1 [K20915]
- NSMCE2 (102265392): E3 SUMO-protein ligase NSE2 [K22756; EC 2.3.2.-]
- FIGNL1 (102286730): fidgetin-like protein 1 [K22766; EC 5.6.2.-]
- SMC5 (102274094): structural maintenance of chromosomes protein 5 [K22803]
- SMC6 (102285041): structural maintenance of chromosomes protein 6 [K22804]
- SPIDR (102285708): DNA repair-scaffolding protein [K22806]
- NSMCE1 (102264878): NSE1 homolog, SMC5-SMC6 complex component [K22817; EC 2.3.2.27]
- 102274617: non-structural maintenance of chromosomes element 3 [K22823]
- NSMCE3 (102276432): non-structural maintenance of chromosomes element 3 [K22823]
- NSMCE4A (102268671): non-structural maintenance of chromosomes element 4 [K22825]
- ZSWIM7 (102268006): zinc finger SWIM domain-containing protein 7 [K25770]
